A KEGG organism pathway
Organism: Rhodospirillum rubrum ATCC 11170 (Prokaryotes > Bacteria > Alphaproteobacteria > Rhodospirillum)
The steps and any description are KEGG's general ones. This genome's genes are matched to them by orthology.

Reaction sequence 1 (genes listed for only part of it)
1) Chorismate <=> 4-Hydroxybenzoate. Reaction R01302. No gene is listed for this step.
2) 4-Hydroxybenzoate + all-trans-Polyprenyl diphosphate => 4-Hydroxy-3-polyprenylbenzoate. all-trans-Polyprenyl diphosphate + 4-Hydroxybenzoate <=> 4-Hydroxy-3-polyprenylbenzoate + Diphosphate (R05000, EC 2.5.1.39). Catalysed by 4-hydroxybenzoate polyprenyltransferase: Rru_A0572.
3) 4-Hydroxy-3-polyprenylbenzoate => 2-Polyprenylphenol. 2-Polyprenylphenol + CO2 <=> 4-Hydroxy-3-polyprenylbenzoate (R04985, EC 4.1.1.98). Catalysed by 4-hydroxy-3-polyprenylbenzoate decarboxylase: Rru_A0574; flavin prenyltransferase: Rru_A2053.
4) 2-Polyprenylphenol => 2-Polyprenyl-6-hydroxyphenol. 2-Polyprenylphenol + Prephenate + Acceptor <=> 2-Polyprenyl-6-hydroxyphenol + Phenylpyruvate + CO2 + Reduced acceptor (R13439, EC 1.97.1.15). Catalysed by 2-(all-trans-polyprenyl)phenol 6-hydroxylase (prephenate) UbiU: Rru_A2525; 2-(all-trans-polyprenyl)phenol 6-hydroxylase (prephenate) UbiV: Rru_A2524.
5) 2-Polyprenyl-6-hydroxyphenol => 2-Polyprenyl-6-methoxyphenol. 2-Polyprenyl-6-hydroxyphenol + S-Adenosyl-L-methionine <=> 2-Polyprenyl-6-methoxyphenol + S-Adenosyl-L-homocysteine (R08769, EC 2.1.1.222). Catalysed by 2-polyprenyl-6-hydroxyphenyl methylase / 3-demethylubiquinone-9 3-methyltransferase: Rru_A0742.
6) 2-Polyprenyl-6-methoxyphenol => 2-Methoxy-6-all-trans-polyprenyl-1,4-benzoquinol. 2-Polyprenyl-6-methoxyphenol + Prephenate + Acceptor <=> 2-Methoxy-6-all-trans-polyprenyl-1,4-benzoquinol + Phenylpyruvate + CO2 + Reduced acceptor (R13440, EC 1.97.1.15). Catalysed by 2-(all-trans-polyprenyl)phenol 6-hydroxylase (prephenate) UbiU: Rru_A2525; 2-(all-trans-polyprenyl)phenol 6-hydroxylase (prephenate) UbiV: Rru_A2524.
7) 2-Methoxy-6-all-trans-polyprenyl-1,4-benzoquinol => 5-Methoxy-2-methyl-3-(all-trans-polyprenyl)benzene-1,4-diol. S-Adenosyl-L-methionine + 2-Methoxy-6-all-trans-polyprenyl-1,4-benzoquinol <=> S-Adenosyl-L-homocysteine + 5-Methoxy-2-methyl-3-(all-trans-polyprenyl)benzene-1,4-diol (R09737, EC 2.1.1.201). Catalysed by demethylmenaquinone methyltransferase / 2-methoxy-6-polyprenyl-1,4-benzoquinol methylase: Rru_A3798.
8) 5-Methoxy-2-methyl-3-(all-trans-polyprenyl)benzene-1,4-diol => 3-Demethylubiquinol. 5-Methoxy-2-methyl-3-(all-trans-polyprenyl)benzene-1,4-diol + Prephenate + Acceptor <=> 3-Demethylubiquinol + Phenylpyruvate + CO2 + Reduced acceptor (R13441, EC 1.97.1.15). Catalysed by 2-(all-trans-polyprenyl)phenol 6-hydroxylase (prephenate) UbiU: Rru_A2525; 2-(all-trans-polyprenyl)phenol 6-hydroxylase (prephenate) UbiV: Rru_A2524.
9) 3-Demethylubiquinol => Ubiquinol. S-Adenosyl-L-methionine + 3-Demethylubiquinol <=> S-Adenosyl-L-homocysteine + Ubiquinol (R12657, EC 2.1.1.64). Catalysed by 2-polyprenyl-6-hydroxyphenyl methylase / 3-demethylubiquinone-9 3-methyltransferase: Rru_A0742.

Reaction sequence 2 (genes listed for only part of it)
1) Chorismate <=> 4-Hydroxybenzoate. Reaction R01302. No gene is listed for this step.
2) 4-Hydroxybenzoate + all-trans-Polyprenyl diphosphate => 4-Hydroxy-3-polyprenylbenzoate. Reaction R05000 (Rru_A0572), as in step 2 of reaction sequence 1.
3) 4-Hydroxy-3-polyprenylbenzoate => 2-Polyprenylphenol. Reaction R04985 (Rru_A0574, Rru_A2053), as in step 3 of reaction sequence 1.
4) 2-Polyprenylphenol => 2-Polyprenyl-6-hydroxyphenol. Reaction R08768. No gene is listed for this step.
5) 2-Polyprenyl-6-hydroxyphenol => 2-Polyprenyl-6-methoxyphenol. Reaction R08769 (Rru_A0742), as in step 5 of reaction sequence 1.
6) 2-Polyprenyl-6-methoxyphenol => 2-Methoxy-6-all-trans-polyprenyl-1,4-benzoquinol. 2-Polyprenyl-6-methoxyphenol + Oxygen <=> 2-Methoxy-6-all-trans-polyprenyl-1,4-benzoquinol + H2O (R12658, EC 1.14.13.-). Catalysed by 2-octaprenyl-6-methoxyphenol hydroxylase: Rru_A3707.
7) 2-Methoxy-6-all-trans-polyprenyl-1,4-benzoquinol => 5-Methoxy-2-methyl-3-(all-trans-polyprenyl)benzene-1,4-diol. Reaction R09737 (Rru_A3798), as in step 7 of reaction sequence 1.
8) 5-Methoxy-2-methyl-3-(all-trans-polyprenyl)benzene-1,4-diol => 3-Demethylubiquinol. 5-Methoxy-2-methyl-3-(all-trans-polyprenyl)benzene-1,4-diol + Reduced acceptor + Oxygen <=> 3-Demethylubiquinol + Acceptor + H2O (R12067, EC 1.14.99.60). Catalysed by 3-demethoxyubiquinol 3-hydroxylase: Rru_A3498.
9) 3-Demethylubiquinol => Ubiquinol. Reaction R12657 (Rru_A0742), as in step 9 of reaction sequence 1.

Further reactions
  1,4-Dihydroxy-2-naphthoate + all-trans-Polyprenyl diphosphate => Demethylmenaquinol. all-trans-Polyprenyl diphosphate + 1,4-Dihydroxy-2-naphthoate <=> Demethylmenaquinol + Diphosphate + CO2 (R10757, EC 2.5.1.74). Catalysed by 1,4-dihydroxy-2-naphthoate polyprenyltransferase: Rru_A3388.
  Demethylmenaquinol => Menaquinol. Demethylmenaquinol + S-Adenosyl-L-methionine <=> Menaquinol + S-Adenosyl-L-homocysteine (R09736, EC 2.1.1.163). Catalysed by demethylmenaquinone methyltransferase / 2-methoxy-6-polyprenyl-1,4-benzoquinol methylase: Rru_A3798.
  Phylloquinone => Phylloquinol. Phylloquinone + NADH + H+ <=> Phylloquinol + NAD+ (R03816, EC 1.6.5.2). Catalysed by NAD(P)H dehydrogenase (quinone): Rru_A1713, Rru_A3066; NAD(P)H dehydrogenase (quinone): Rru_A0373.
  Links 2-Polyprenyl-3-methyl-6-methoxy-1,4-benzoquinone and 2-Polyprenyl-3-methyl-5-hydroxy-6-methoxy-1,4-benzoquinone. 2-Polyprenyl-3-methyl-6-methoxy-1,4-benzoquinone + Reduced acceptor + Oxygen <=> 2-Polyprenyl-3-methyl-5-hydroxy-6-methoxy-1,4-benzoquinone + Acceptor + H2O (R08775, EC 1.14.13.-). Catalysed by 3-demethoxyubiquinol 3-hydroxylase: Rru_A3498.
  Menaquinone => Menaquinol. Menaquinone + H+ + NADH <=> Menaquinol + NAD+ (R02964, EC 1.6.5.2). Catalysed by NAD(P)H dehydrogenase (quinone): Rru_A1713, Rru_A3066; NAD(P)H dehydrogenase (quinone): Rru_A0373.
  2-Polyprenyl-6-methoxyphenol + Oxygen <=> 2-Polyprenyl-6-methoxy-1,4-benzoquinone + H2O (R08773, EC 1.14.13.-). Catalysed by 2-octaprenyl-6-methoxyphenol hydroxylase: Rru_A3707.
  2-Polyprenyl-6-methoxy-1,4-benzoquinone + S-Adenosyl-L-methionine <=> 2-Polyprenyl-3-methyl-6-methoxy-1,4-benzoquinone + S-Adenosyl-L-homocysteine (R08774). Catalysed by demethylmenaquinone methyltransferase / 2-methoxy-6-polyprenyl-1,4-benzoquinol methylase: Rru_A3798.

Name of this pathway: Ubiquinone and other terpenoid-quinone biosynthesis - Rhodospirillum rubrum ATCC 11170
KEGG pathway rru00130
Class: Metabolism > Metabolism of cofactors and vitamins

Ubiquinone (UQ), also called coenzyme Q, and plastoquinone (PQ) are electron carriers in oxidative phosphorylation and photosynthesis, respectively. The quinoid nucleus of ubiquinone is derived from the shikimate pathway; 4-hydroxybenzoate is directly formed from chorismate in bacteria, while it can be formed from either chorismate or tyrosine in yeast. The following biosynthesis of terpenoid moiety involves reactions of prenylation, decarboxylation, and three hydroxylations alternating with three methylations. The order of these reactions are somewhat different between bacteria and yeast. Phylloquinone (vitamin K1), menaquinone (vitamin K2), and tocopherol (vitamin E) are fat-soluble vitamins. Phylloquinone is a compound present in all photosynthetic plants serving as a cofactor for photosystem I-mediated electron transport. Menaquinone is an obligatory component of the electron-transfer pathway in bacteria.
